phaeogem Pylaiella littoralis: glycolysis I (from glucose 6-phosphate)
Organism: Pylaiella littoralis
12 reactions and 75 genes.

1. 2-Phospho-D-glycerate hydro-lyase (2PGADEHYDRAT-RXN)
   2-phospho-D-glycerate <=> phosphoenolpyruvate + H2O  (cytosol)
   Genes: (P_littoralis_Contig8_173_1) or (P_littoralis_Contig81_51_2) or (P_littoralis_Contig34_37_2)

2. ATP:pyruvate O2-phosphotransferase (PEPDEPHOS-RXN)
   H+ + phosphoenolpyruvate + ADP => pyruvate + ATP  (cytosol)
   Genes: (P_littoralis_Contig34_44_1) or (P_littoralis_Contig7_219_1) or (P_littoralis_Contig316_29_1) or (P_littoralis_Contig88_30_1) or (P_littoralis_Contig88_26_1)

3. ATP:pyruvate,water phosphotransferase (PEPSYNTH-RXN)
   H2O + pyruvate + ATP <=> 2 H+ + phosphate + phosphoenolpyruvate + AMP  (cytosol)
   Genes: P_littoralis_Contig1645_1_1 and P_littoralis_Contig266_21_1 and P_littoralis_Contig727_71_1 and P_littoralis_Contig482_14_1

4. 2-Phospho-D-glycerate 2,3-phosphomutase (3PGAREARR-RXN)
   2-phospho-D-glycerate <=> 3-phospho-D-glycerate  (cytosol)
   Genes: (P_littoralis_Contig680_42_1) or (P_littoralis_Contig276_69_1) or (P_littoralis_Contig144_104_1) or (P_littoralis_Contig520_6_2) or (P_littoralis_Contig637_18_2) or (P_littoralis_Contig6_239_2) or (P_littoralis_Contig483_41_6) or (P_littoralis_Contig224_76_1) or (P_littoralis_Contig370_22_2 and P_littoralis_Contig370_25_1) or (P_littoralis_Contig125_62_1) or (P_littoralis_Contig6_238_1) or (P_littoralis_Contig688_25_1) or (P_littoralis_Contig370_25_1)

5. ATP:3-phospho-D-glycerate 1-phosphotransferase (PHOSGLYPHOS-RXN)
   3-phospho-D-glycerate + ATP <=> 3-phospho-D-glyceroyl phosphate + ADP  (cytosol)
   Genes: (P_littoralis_Contig85_1_1) or (P_littoralis_Contig694_3_1) or (P_littoralis_Contig434_20_2) or (P_littoralis_Contig940_3_1) or (P_littoralis_Contig74_129_3) or (P_littoralis_Contig18_71_1) or (P_littoralis_Contig121_15_1) or (P_littoralis_Contig377_19_1) or (P_littoralis_Contig694_1_1) or (P_littoralis_Contig694_3_1 and P_littoralis_Contig434_20_2) or (P_littoralis_Contig18_71_1 and P_littoralis_Contig377_19_1) or (P_littoralis_Contig720_25_1)

6. D-Glyceraldehyde-3-phosphate:NAD+ oxidoreductase(phosphorylating) (GAPOXNPHOSPHN-RXN)
   D-glyceraldehyde 3-phosphate + phosphate + NAD+ <=> H+ + 3-phospho-D-glyceroyl phosphate + NADH  (cytosol)
   Genes: (P_littoralis_Contig56_150_1) or (P_littoralis_Contig54_141_1) or (P_littoralis_Contig63_2_1) or (P_littoralis_Contig188_53_2) or (P_littoralis_Contig412_25_2) or (P_littoralis_Contig343_44_1) or (P_littoralis_Contig63_11_1)

7. 2-Phospho-D-glycerate 2,3-phosphomutase (RXN-15513)
   2-phospho-D-glycerate <=> 3-phospho-D-glycerate  (cytosol)
   Genes: (P_littoralis_Contig6_239_2) or (P_littoralis_Contig47_61_8) or (P_littoralis_Contig370_25_1) or (P_littoralis_Contig520_6_2) or (P_littoralis_Contig370_22_2 and P_littoralis_Contig370_25_1) or (P_littoralis_Contig637_18_2) or (P_littoralis_Contig688_25_1) or (P_littoralis_Contig806_4_1) or (P_littoralis_Contig680_42_1) or (P_littoralis_Contig224_76_1) or (P_littoralis_Contig6_238_1) or (P_littoralis_Contig370_22_2)

8. beta-D-Glucose 6-phosphate ketol-isomerase (PGLUCISOM-RXN)
   α-D-glucose 6-phosphate <=> β-D-fructofuranose 6-phosphate  (cytosol)
   Genes: (P_littoralis_Contig512_3_1) or (P_littoralis_Contig174_29_6) or (P_littoralis_Contig515_18_7) or (P_littoralis_Contig154_92_1)

9. 6-phosphofructokinase (6PFRUCTPHOS-RXN)
   ATP + β-D-fructofuranose 6-phosphate => H+ + ADP + β-D-fructofuranose 1,6-bisphosphate  (cytosol)
   Genes: (P_littoralis_Contig2_224_2) or (P_littoralis_Contig9_244_4) or (P_littoralis_Contig13_107_3) or (P_littoralis_Contig406_58_2) or (P_littoralis_Contig27_48_1)

10. 1,6-Diphosphofructose aldolase (F16ALDOLASE-RXN)
   β-D-fructofuranose 1,6-bisphosphate <=> D-glyceraldehyde 3-phosphate + glycerone phosphate  (cytosol)
   Genes: (P_littoralis_Contig391_48_1 and P_littoralis_Contig391_10_3) or (P_littoralis_Contig87_170_2) or (P_littoralis_Contig449_11_2) or (P_littoralis_Contig301_7_1) or (P_littoralis_Contig44_64_4) or (P_littoralis_Contig85_112_2) or (P_littoralis_Contig44_64_5) or (P_littoralis_Contig1_283_1) or (P_littoralis_Contig391_48_1) or (P_littoralis_Contig52_3_1) or (P_littoralis_Contig100_25_3)

11. D-Glyceraldehyde-3-phosphate ketol-isomerase (TRIOSEPISOMERIZATION-RXN)
   D-glyceraldehyde 3-phosphate <=> glycerone phosphate  (cytosol)
   Genes: (P_littoralis_Contig404_29_1) or (P_littoralis_Contig54_141_1) or (P_littoralis_Contig16_104_3) or (P_littoralis_Contig18_71_1 and P_littoralis_Contig377_19_1) or (P_littoralis_Contig694_3_1 and P_littoralis_Contig434_20_2) or (P_littoralis_Contig16_101_2) or (P_littoralis_Contig720_25_1)

12. D-fructose 1,6-diphosphatase (F16BDEPHOS-RXN)
   β-D-fructofuranose 1,6-bisphosphate + H2O => β-D-fructofuranose 6-phosphate + phosphate  (cytosol)
   Genes: (P_littoralis_Contig67_67_2) or (P_littoralis_Contig53_52_3) or (P_littoralis_Contig81_162_1) or (P_littoralis_Contig753_9_2) or (P_littoralis_Contig1455_6_1) or (P_littoralis_Contig142_69_2) or (P_littoralis_Contig273_75_1) or (P_littoralis_Contig13_187_1) or (P_littoralis_Contig142_69_2 and P_littoralis_Contig53_52_3 and P_littoralis_Contig81_162_1)